# Cell cycle organisation > mitosis and meiosis > chromatin condensation > condensin II complex > component CAP-G2

Organism: Oropetium thomaeum
Source: MapMan bin assignment (PLAZA 5.0)

Genes assigned to this bin (1):
- Ot_Chr4_g08466

Identifier: 13.3.1.3.2
Parent bin: Cell cycle organisation > mitosis and meiosis > chromatin condensation > condensin II complex
